# S100A6
Organism: Homo sapiens
Evidence: text mining, prediction, high-throughput screens or automatic expansion of pathway diagrams; not curated as such by hand
Identifier: P06703
Protein name: Protein S100-A6

Text-mined or predicted regulation:
- TP53 (Cellular tumor antigen p53) induces transcription of S100A6 [ExTRI, PAZAR, DoRothEA confidence D; PMID 18714402, 21394211]
- E2F4 (Transcription factor E2F4) regulates transcription of S100A6 [HTRIdb, RegNetwork, TRED, DoRothEA confidence D; PMID 17531812]
- HNF4A (Hepatocyte nuclear factor 4-alpha) induces transcription of S100A6 [ExTRI, PAZAR, DoRothEA confidence D; PMID 22560296]
- SP1 (Transcription factor Sp1) represses transcription of S100A6 [ExTRI, GEREDB; PMID 18714402]
- Transcription factors without a cited paper, each regulates transcription of S100A6: CTCF, E2F1, EGR1, ESR1, FOXA1, GATA2, GATA3, STAT1 [PAZAR, DoRothEA confidence D]; FOS, TFAP2C [ENCODE-proximal, PAZAR, DoRothEA confidence D]; KLF1, SNAPC4 [ReMap, DoRothEA confidence D]; PRDM14 [HOCOMOCO, PAZAR, DoRothEA confidence C]; SMARCA4, SMARCB1, TFAP2A [ENCODE-proximal]